Valine, leucine and isoleucine degradation in Prevotella copri 2 (metagenomic species pangenome msp_0224)
Subsystem of Gut microbiome atlas model msp_0224, a genome-scale metabolic model of Prevotella copri 2 (metagenomic species pangenome msp_0224). It holds 9 reactions.
The model file names no subsystems; reactions are grouped by the subsystem or pathway that their identifiers have in BiGG, VMH, KEGG or MetaCyc, so a group may be only a fragment of its pathway.

- L-methylmalonyl-CoA <-> Succinyl-CoA in the cytosol. (R)-2-Methyl-3-oxopropanoyl-CoA CoA-carbonylmutase (EC 5.4.99.2), no gene assigned.
- 2-Oxoglutarate + L-Leucine <-> L-Glutamate + 4MOP in the cytosol. L-Leucine:2-oxoglutarate aminotransferase (EC 2.6.1.42, 2.6.1.6, 2.6.1.67), no gene assigned.
- 2-Oxoglutarate + L-Valine <-> L-Glutamate + 3-Methyl-2-oxobutanoate in the cytosol. L-Valine:2-oxoglutarate aminotransferase (EC 2.6.1.42, 2.6.1.6), no gene assigned.
- 2-Oxoglutarate + L-Isoleucine <-> L-Glutamate + 3MOP in the cytosol. L-Isoleucine:2-oxoglutarate aminotransferase (EC 2.6.1.42), no gene assigned.
- 2-Oxoglutarate + L-3-Amino-isobutyrate <-> L-Glutamate + 3-Oxo-2-methylpropanoate in the cytosol. L-3-Amino-isobutanoate:2-oxoglutarate aminotransferase (EC 2.6.1.22), no gene assigned.
- H2O + NAD + 3-Oxo-2-methylpropanoate -> NADH + 2 H+ + Methylmalonate in the cytosol. (S)-Methylmalonate semialdehyde:NAD+ oxidoreductase (EC 1.2.1.3), no gene assigned.
- ATP + Propionyl-CoA + H2CO3 -> ADP + Phosphate + H+ + D-methylmalonyl-CoA in the cytosol. Propanoyl-CoA:carbon-dioxide ligase (ADP-forming) (EC 6.4.1.3), no gene assigned.
- L-methylmalonyl-CoA <-> D-methylmalonyl-CoA in the cytosol. (R)-2-Methyl-3-oxopropanoyl-CoA 2-epimerase (EC 5.1.99.1), no gene assigned.
- FADH2 + Dimethylacryloyl-CoA -> FAD + Isovaleryl-CoA in the cytosol. 3-Methylbutanoyl-CoA:(acceptor) 2,3-oxidoreductase (EC 1.3.99.3, 1.3.99.10), no gene assigned.